Steroid biosynthesis - Hemitrygon akajei (red stingray)
KEGG pathway haka00100
Organism: Hemitrygon akajei (red stingray) (Eukaryotes > Animals > other Vertebrates > Cartilaginous fishes)
Projected from a reference pathway through KEGG orthologs, so not all of it need apply to this organism.
Class: Metabolism > Lipid metabolism

Cholesterol biosynthesis, FPP => cholesterol (module M00101, partly present):
1. trans,trans-Farnesyl diphosphate => Presqualene diphosphate. 2 trans,trans-Farnesyl diphosphate <=> Diphosphate + Presqualene diphosphate (R00702, EC 2.5.1.21). Catalysed by farnesyl-diphosphate farnesyltransferase: fdft1 (140730183).
2. Presqualene diphosphate => Squalene. Presqualene diphosphate + NADPH + H+ <=> Diphosphate + Squalene + NADP+ (R02872, EC 2.5.1.21). Catalysed by farnesyl-diphosphate farnesyltransferase: fdft1.
3. Squalene => (S)-2,3-Epoxysqualene. Squalene + Oxygen + [Reduced NADPH---hemoprotein reductase] <=> (S)-2,3-Epoxysqualene + [Oxidized NADPH---hemoprotein reductase] + H2O (R02874, EC 1.14.14.17). Catalysed by squalene monooxygenase: sqlea (140731249).
4. (S)-2,3-Epoxysqualene <=> Lanosterol (R03199, EC 5.4.99.7). Catalysed by lanosterol synthase: lss (140728143).
5. Lanosterol => 4,4-Dimethyl-5alpha-cholesta-8,14,24-trien-3beta-ol. Lanosterol + 3 [Reduced NADPH---hemoprotein reductase] + 3 Oxygen <=> 4,4-Dimethyl-5alpha-cholesta-8,14,24-trien-3beta-ol + Formate + 3 [Oxidized NADPH---hemoprotein reductase] + 4 H2O (R05640, EC 1.14.14.154). Catalysed by sterol 14alpha-demethylase: cyp51a1 (140732206).
6. 4,4-Dimethyl-5alpha-cholesta-8,14,24-trien-3beta-ol => 14-Demethyllanosterol. 14-Demethyllanosterol + NADP+ <=> 4,4-Dimethyl-5alpha-cholesta-8,14,24-trien-3beta-ol + NADPH + H+ (R05639, EC 1.3.1.70). Catalysed by Delta14-sterol reductase: 140717702; Delta14-sterol reductase (lamin-B receptor): lbr (140733213).
7. 14-Demethyllanosterol => 4alpha-Methylzymosterol-4-carboxylate. 14-Demethyllanosterol + 6 Ferrocytochrome b5 + 3 Oxygen + 6 H+ <=> 4alpha-Methylzymosterol-4-carboxylate + 6 Ferricytochrome b5 + 4 H2O (R07509, EC 1.14.18.9). Catalysed by methylsterol monooxygenase: msmo1 (140726552), 140739310.
8. 4alpha-Methylzymosterol-4-carboxylate => 3-Keto-4-methylzymosterol. 4alpha-Methylzymosterol-4-carboxylate + NADP+ <=> 3-Keto-4-methylzymosterol + NADPH + H+ + CO2 (R07494, EC 1.1.1.170). Catalysed by sterol-4alpha-carboxylate 3-dehydrogenase (decarboxylating): nsdhl (140734404).
9. 3-Keto-4-methylzymosterol => 4alpha-Methylzymosterol. 3-Keto-4-methylzymosterol + NADPH + H+ <=> 4alpha-Methylzymosterol + NADP+ (R07495, EC 1.1.1.270). Catalysed by 17beta-estradiol 17-dehydrogenase / 3beta-hydroxysteroid 3-dehydrogenase: hsd17b7 (140737234).
10. 4alpha-Methylzymosterol => 4alpha-Carboxy-5alpha-cholesta-8,24-dien-3beta-ol. 4alpha-Methylzymosterol + 6 Ferrocytochrome b5 + 3 Oxygen + 6 H+ <=> 4alpha-Carboxy-5alpha-cholesta-8,24-dien-3beta-ol + 6 Ferricytochrome b5 + 4 H2O (R12403, EC 1.14.18.9). Catalysed by methylsterol monooxygenase: msmo1, 140739310.
11. 4alpha-Carboxy-5alpha-cholesta-8,24-dien-3beta-ol => Zymosterone. 4alpha-Carboxy-5alpha-cholesta-8,24-dien-3beta-ol + NADP+ <=> Zymosterone + NADPH + H+ + CO2 (R12404, EC 1.1.1.170). Catalysed by sterol-4alpha-carboxylate 3-dehydrogenase (decarboxylating): nsdhl.
12. Zymosterone => Zymosterol. Zymosterone + NADPH + H+ <=> Zymosterol + NADP+ (R12405, EC 1.1.1.270). Catalysed by 17beta-estradiol 17-dehydrogenase / 3beta-hydroxysteroid 3-dehydrogenase: hsd17b7.
13. Zymosterol <=> 5alpha-Cholest-8-en-3beta-ol. Zymosterol + NADPH + H+ <=> 5alpha-Cholest-8-en-3beta-ol + NADP+ (R07498, EC 1.3.1.72). Catalysed by Delta24-sterol reductase: dhcr24 (140736864).
14. 5alpha-Cholest-8-en-3beta-ol => Lathosterol. Reaction R03353. No gene is listed for this step.
15. Lathosterol => 7-Dehydrocholesterol. Lathosterol + 2 Ferrocytochrome b5 + Oxygen + 2 H+ <=> 7-Dehydrocholesterol + 2 Ferricytochrome b5 + 2 H2O (R07215, EC 1.14.19.20). Catalysed by Delta7-sterol 5-desaturase: sc5d (140716913).
16. 7-Dehydrocholesterol => Cholesterol. Cholesterol + NAD+ <=> 7-Dehydrocholesterol + NADH + H+ (R01451, EC 1.3.1.21). Catalysed by 7-dehydrocholesterol reductase: dhcr7 (140729695). Alternatively: Cholesterol + NADP+ <=> 7-Dehydrocholesterol + NADPH + H+ (R01456, EC 1.3.1.21). Catalysed by 7-dehydrocholesterol reductase: dhcr7.

Further reactions:
* Obtusifoliol => 4alpha-Methyl-5alpha-ergosta-8,14,24(28)-trien-3beta-ol. Obtusifoliol + 3 [Reduced NADPH---hemoprotein reductase] + 3 Oxygen <=> 4alpha-Methyl-5alpha-ergosta-8,14,24(28)-trien-3beta-ol + Formate + 3 [Oxidized NADPH---hemoprotein reductase] + 4 H2O (R05731, EC 1.14.14.154). Catalysed by sterol 14alpha-demethylase: cyp51a1.
* 4alpha-Methyl-5alpha-ergosta-8,14,24(28)-trien-3beta-ol => 4alpha-Methylfecosterol. 4alpha-Methyl-5alpha-ergosta-8,14,24(28)-trien-3beta-ol + NADPH + H+ <=> 4alpha-Methylfecosterol + NADP+ (R07483, EC 1.3.1.70). Catalysed by Delta14-sterol reductase: 140717702.
* Delta7-Avenasterol => 5-Dehydroavenasterol. Delta7-Avenasterol + 2 Ferrocytochrome b5 + Oxygen + 2 H+ <=> 5-Dehydroavenasterol + 2 Ferricytochrome b5 + 2 H2O (R07486, EC 1.14.19.20). Catalysed by Delta7-sterol 5-desaturase: sc5d.
* 5-Dehydroavenasterol <=> Isofucosterol (R07487, EC 1.3.1.21). Catalysed by 7-dehydrocholesterol reductase: dhcr7.
* Isofucosterol => beta-Sitosterol. Isofucosterol + NADPH + H+ <=> beta-Sitosterol + NADP+ (R07488, EC 1.3.1.-). Catalysed by Delta24-sterol reductase: dhcr24.
* Episterol => 5-Dehydroepisterol. Episterol + 2 Ferrocytochrome b5 + Oxygen + 2 H+ <=> 5-Dehydroepisterol + 2 Ferricytochrome b5 + 2 H2O (R07491, EC 1.14.19.20). Catalysed by Delta7-sterol 5-desaturase: sc5d.
* 5-Dehydroepisterol <=> 24-Methylenecholesterol (R07492, EC 1.3.1.21). Catalysed by 7-dehydrocholesterol reductase: dhcr7.
* 24-Methylenecholesterol => Campesterol. 24-Methylenecholesterol + NADPH + H+ <=> Campesterol + NADP+ (R07493, EC 1.3.1.-). Catalysed by Delta24-sterol reductase: dhcr24.
* Calcidiol => Calcitriol. Calcidiol + 2 Reduced adrenal ferredoxin + 2 H+ + Oxygen <=> Calcitriol + Oxidized adrenal ferredoxin + H2O (R03610, EC 1.14.15.18). Catalysed by calcidiol 1-monooxygenase (25-hydroxyvitamin D3 1alpha-hydroxylase): cyp27b1 (140741304).
* Episterol => 5,7,24(28)-Ergostatrienol. Episterol + 2 Ferrocytochrome b5 + Oxygen + 2 H+ <=> 5,7,24(28)-Ergostatrienol + 2 Ferricytochrome b5 + 2 H2O (R07505). Catalysed by Delta7-sterol 5-desaturase: sc5d.
* 24-Methylenecholesterol => 24-epi-Campesterol. 24-Methylenecholesterol + NADPH + H+ <=> 24-epi-Campesterol + NADP+ (R11096, EC 1.3.1.-). Catalysed by Delta24-sterol reductase: dhcr24.
* Lanosterol <=> 24,25-Dihydrolanosterol. Lanosterol + NADPH + H+ <=> 24,25-Dihydrolanosterol + NADP+ (R03689, EC 1.3.1.72). Catalysed by Delta24-sterol reductase: dhcr24.
* Lanosterol => 4,4-Dimethyl-5alpha-cholesta-8,14,24-trien-3beta-ol. Lanosterol + 6 Reduced ferredoxin + 6 H+ + 3 Oxygen <=> 4,4-Dimethyl-5alpha-cholesta-8,14,24-trien-3beta-ol + Formate + 6 Oxidized ferredoxin + 4 H2O (R12323, EC 1.14.15.36). Catalysed by sterol 14alpha-demethylase: cyp51a1.
* 14-Demethyllanosterol <=> 4,4-Dimethyl-5alpha-cholesta-8-en-3beta-ol. 14-Demethyllanosterol + NADPH + H+ <=> 4,4-Dimethyl-5alpha-cholesta-8-en-3beta-ol + NADP+ (R07499, EC 1.3.1.72). Catalysed by Delta24-sterol reductase: dhcr24.
* 7-Dehydrodesmosterol <=> 7-Dehydrocholesterol. 7-Dehydrodesmosterol + NADPH + H+ <=> 7-Dehydrocholesterol + NADP+ (R07507, EC 1.3.1.72). Catalysed by Delta24-sterol reductase: dhcr24.
* Lathosterol <=> 5alpha-Cholesta-7,24-dien-3beta-ol. Lathosterol + NADP+ <=> 5alpha-Cholesta-7,24-dien-3beta-ol + NADPH + H+ (R05703, EC 1.3.1.72). Catalysed by Delta24-sterol reductase: dhcr24.
* Cholesterol <=> Desmosterol. Cholesterol + NADP+ <=> Desmosterol + H+ + NADPH (R01457, EC 1.3.1.72). Catalysed by Delta24-sterol reductase: dhcr24.
* Cholesterol ester => Cholesterol. Cholesterol ester + H2O <=> Cholesterol + Fatty acid (R01462, EC 3.1.1.13). Catalysed by bile salt-stimulated lipase: cel.2 (140731089).
* Calcidiol => Secalciferol. Calcidiol + 2 Reduced adrenal ferredoxin + 2 H+ + Oxygen <=> Secalciferol + 2 Oxidized adrenal ferredoxin + H2O (R09516, EC 1.14.15.16). Catalysed by vitamin D3 24-hydroxylase: cyp24a1 (140735990).
* Calcitriol => Calcitetrol. Calcitriol + 2 Reduced adrenal ferredoxin + 2 H+ + Oxygen <=> Calcitetrol + 2 Oxidized adrenal ferredoxin + H2O (R09515, EC 1.14.15.16). Catalysed by vitamin D3 24-hydroxylase: cyp24a1.
